Fbxo27
Organism: Rattus norvegicus (translated from human by orthology)
Evidence: text mining, prediction, high-throughput screens or automatic expansion of pathway diagrams; not curated as such by hand
Identifier: M0RA85

Text-mined or predicted regulation:
- Transcription factors without a cited paper, each regulates transcription of Fbxo27: A0A8I5ZMQ8, Foxa1, Tfap2c [PAZAR, DoRothEA confidence D]